One subsystem of EMBL GEMs Actinopolymorpha alba DSM 45243, a genome-scale metabolic model of Actinopolymorpha alba DSM 45243: 6 reactions and 5 genes.
The model file names no subsystems; reactions are grouped by the subsystem or pathway that their identifiers have in BiGG, VMH, KEGG or MetaCyc, so a group may be only a fragment of its pathway.

1. 4 Hydroxyphenylpyruvateoxygen oxidoreductase, EC 1.13.11.27
   3-(4-Hydroxyphenyl)pyruvate + O2 -> CO2 + Homogentisate  (cytosol)
   Genes: WP_026257250.1

2. Homogentisateoxygen 1 2 oxidoreductase  decyclizing, EC 1.13.11.5
   O2 + Homogentisate -> H+ + 4 Maleylacetoacetate  (cytosol)
   Genes: WP_026257258.1

3. Maleylacetoacetate isomerase, EC 5.2.1.2
   4 Maleylacetoacetate -> 4 Fumarylacetoacetate  (cytosol)

4. Fumarylacetoacetase, EC 3.7.1.2
   H2O + 4 Fumarylacetoacetate -> Acetoacetate + Fumarate + H+  (cytosol)
   Genes: WP_020576083.1

5. 2-hydroxyhepta-2,4-diene-1,7-dioate isomerase
   2-Hydroxyhepta-2-4-dienedioate <-> 2-Oxohept-3-ene-1,7-dioate  (cytosol)
   Genes: WP_026257030.1

6. 2-oxo-hept-3-ene-1,7-dioate hydratase, EC 4.2.1.-
   H2O + 2-Oxohept-3-ene-1,7-dioate -> 2,4-Dihydroxyhept-2-enedioate  (cytosol)
   Genes: WP_020575396.1

Genes: WP_026257250.1, WP_020576083.1, WP_026257258.1, WP_026257030.1, WP_020575396.1

Subsystem: Tyrosine metabolism